Pathway: triamterene pharmacodynamics pathway
Species: Chinchilla lanigera
Database: Rat Genome Database Pathway Ontology annotations
Description: The pathway of triamterene-target interaction and of the biochemical or physiological responses to drug. The drug blocks the epithelial sodium channels and is used in the treatment of hypertension. Genetic variations can cause differences in the response of the organism to the drug.
Identifier: PW:0001792
Parent terms: is a triamterene drug pathway
Evidence codes: ISO sequence orthology

Genes annotated directly: ISO from SMPDB (31):
Aqp1, Aqp2, Aqp3, Atp1a1, Atp1a2, Atp1a3, Atp1b1, Atp1b2, Atp1b3, Atp1b4, Fxyd2, Nr3c2, Scnn1a, Scnn1b, Scnn1d, Scnn1g, Slc12a1, Slc12a3, Slc12a6, Slc14a2, Slc1a1, Slc22a2, Slc22a6, Slc38a4, Slc3a1,
Slc3a2, Slc7a5, Slc7a6, Slc7a7, Slc7a8, Slc7a9
